# Predicted complex ANK3-ARHGEF40-MRTFA-PKN1
Organism: Homo sapiens
Complex Portal accession: CPX-26134

Components:
1. ANK3 (Ankyrin-3, UniProt Q12955)
2. PKN1 (Serine/threonine-protein kinase N1, UniProt Q16512)
3. ARHGEF40 (Rho guanine nucleotide exchange factor 40, UniProt Q8TER5)
4. MRTFA (Myocardin-related transcription factor A, UniProt Q969V6)

Evidence: machine learning method evidence used in automatic assertion (ECO:0008004)